A KEGG organism pathway
Organism: Candidatus Filomicrobium marinum Y (Prokaryotes > Bacteria > Alphaproteobacteria > Filomicrobium)
The steps and any description are KEGG's general ones. This genome's genes are matched to them by orthology.

[Genes]
  BN1229_v1_0225: 5-formyltetrahydrofolate cyclo-ligase [K01934; EC 6.3.3.2]
  BN1229_v1_2110: 5-formyltetrahydrofolate cyclo-ligase [K01934; EC 6.3.3.2]
  BN1229_v1_3408: 5-formyltetrahydrofolate cyclo-ligase [K01934; EC 6.3.3.2]
  BN1229_v1_4009: Dihydrofolate reductase [K00287; EC 1.5.1.3]
  glyA (BN1229_v1_2578): serine hydroxymethyltransferase [K00600; EC 2.1.2.1]
  thyA (BN1229_v1_4008): thymidylate synthase (TS) (TSase) [K00560; EC 2.1.1.45]

Name of this pathway: Folate transport and metabolism - Candidatus Filomicrobium marinum Y
KEGG pathway fiy04981
Class: Organismal Systems > Digestive system
